Coenzyme A biosynthesis in Cricetibacter osteomyelitidis

Class: Cofactor biosynthesis. Proteins placed by automatic annotation (unreviewed entries).

Sub-pathway: CoA from (R)-pantothenate
Step 1 of 5: pantothenate kinase (EC 2.7.1.33). Genes: coaA (EDC44_1369, A0A4V2T0Y3)
  (R)-pantothenate + ATP = (R)-4'-phosphopantothenate + ADP + H(+) [RHEA:16373]
Step 3 of 5: phosphopantothenoylcysteine decarboxylase (EC 4.1.1.36); phosphopantothenate--cysteine ligase (CTP) (EC 6.3.2.5). Genes: coaBC (EDC44_10411, A0A4R2TH06)
  N-[(R)-4-phosphopantothenoyl]-L-cysteine + H(+) = (R)-4'-phosphopantetheine + CO2 [RHEA:16793]
  (R)-4'-phosphopantothenate + L-cysteine + CTP = N-[(R)-4-phosphopantothenoyl]-L-cysteine + CMP + diphosphate + H(+) [RHEA:19397]
Step 4 of 5: pantetheine-phosphate adenylyltransferase (EC 2.7.7.3). Genes: coaD (EDC44_106103, A0A4R2T419)
  (R)-4'-phosphopantetheine + ATP + H(+) = 3'-dephospho-CoA + diphosphate [RHEA:19801]
Step 5 of 5: dephospho-CoA kinase (EC 2.7.1.24). Genes: coaE (EDC44_10722, A0A4V2T216)
  3'-dephospho-CoA + ATP = ADP + CoA + H(+) [RHEA:18245]
